Aminoacyl-tRNA biosynthesis in Brucella canis (strain ATCC 23365 / NCTC 10854)
Subsystem of Path2Models BMID000000140797, a genome-scale metabolic model of Brucella canis (strain ATCC 23365 / NCTC 10854). It holds 25 reactions and 51 genes.
The model assigns no subsystems; reactions are grouped by the KEGG pathway of their KEGG reaction, so a group may be only a fragment of its pathway. Arrows are two-way because the pipeline did not curate directions.

reaction | equation | compartment | EC | gene rule | PMID
MNXR55425_i: 10-Formyltetrahydrofolate:L-methionyl-tRNA N-formyltransferase | (6S)-5,6,7,8-tetrahydrofolate + N-formylmethionyl-tRNA(fMet) ⇌ 10-formyltetrahydrofolate(2-) + Met-tRNA(Met) | intracellular | 2.1.2.9 | fmt [BCAN_B1054] | -
MNXR48613_i: L-Methionine:tRNAMet ligase (AMP-forming) | H(+) + diphosphate(3-) + AMP + Met-tRNA(Met) ⇌ ATP + L-methionine zwitterion + tRNA(Met) | intracellular | 6.1.1.10 | metG [BCAN_A1012] or MetaCyc_GJ7I_1000_MONOMER | -
MNXR55176_i: L-Cysteine:tRNA(Cys) ligase (AMP-forming) | H(+) + ATP + L-cysteine zwitterion + tRNA(Cys) ⇌ diphosphate(3-) + AMP + L-cysteinyl-tRNA(Cys) | intracellular | 6.1.1.16 | cysS [BCAN_A0689] or MetaCyc_GJ7I_681_MONOMER | -
MNXR48752_i: L-glutamate:tRNA(Glu) ligase (AMP-forming) | ATP + L-glutamate + tRNA(Glu) ⇌ diphosphate(3-) + AMP + L-glutamyl-tRNA(Glu) | intracellular | 6.1.1.17, 6.1.1.24 | gltX [BCAN_A1031] or gltX [BCAN_A1166] or MetaCyc_GJ7I_1019_MONOMER or MetaCyc_GJ7I_1154_MONOMER | -
MNXR59559_i: Glu-tRNA(Gln):L-glutamine amido-ligase(ADP-forming) | H2O + ATP + L-glutamine zwitterion + L-glutamyl-tRNA(Glu) ⇌ 2 H(+) + ADP + L-glutamate + Gln-tRNA(Gln) + phosphate | intracellular | 6.3.5.7 | BCAN_RS02650 [BCAN_A0588] or gatB [BCAN_A0914] or gatA [BCAN_B0595] or gatC [BCAN_B0596] or BCAN_RS14785 [BCAN_B1027] or MetaCyc_GJ7I_2798_MONOMER or MetaCyc_GJ7I_2799_MONOMER or MetaCyc_GJ7I_904_MONOMER | -
MNXR35885_i: L-Glutamine:tRNA(Gln) ligase (AMP-forming) | H(+) + diphosphate(3-) + AMP + Gln-tRNA(Gln) ⇌ ATP + L-glutamine zwitterion + tRNA(Gln) | intracellular | 6.1.1.18 | - | -
MNXR36000_i: Asp-tRNA(Asn):L-glutamine amido-ligase (ADP-forming) | H2O + ATP + L-glutamine zwitterion + L-aspartyl-tRNA(Asn) ⇌ 2 H(+) + ADP + L-glutamate + Asn-tRNA(Asn) + phosphate | intracellular | 6.3.5.6 | BCAN_RS02650 [BCAN_A0588] or gatB [BCAN_A0914] or gatA [BCAN_B0595] or gatC [BCAN_B0596] or BCAN_RS14785 [BCAN_B1027] | -
MNXR48605_i: L-Asparagine:tRNA(Asn) ligase (AMP-forming) | H(+) + diphosphate(3-) + AMP + Asn-tRNA(Asn) ⇌ L-asparagine zwitterion + ATP + tRNA(Asn) | intracellular | 6.1.1.22 | - | -
MNXR59509_i: L-Glutamate:tRNA(Gln) ligase (AMP-forming) | H(+) + ATP + tRNA(Gln) + L-glutamate ⇌ diphosphate(3-) + AMP + L-glutamyl-tRNA(Glu) | intracellular | 6.1.1.24 | MetaCyc_GJ7I_1154_MONOMER | -
MNXR48610_i: L-Isoleucine:tRNA(Ile) ligase (AMP-forming) | H(+) + diphosphate(3-) + AMP + L-isoleucyl-tRNA(Ile) ⇌ L-isoleucine zwitterion + ATP + tRNA(Ile) | intracellular | 6.1.1.5 | ileS [BCAN_B0200] or MetaCyc_GJ7I_2405_MONOMER | -
MNXR48609_i: L-Histidine:tRNA(His) ligase (AMP-forming) | H(+) + diphosphate(3-) + AMP + L-histidyl-tRNA(His) ⇌ L-histidine zwitterion + ATP + tRNA(His) | intracellular | 6.1.1.21 | hisS [BCAN_B0187] or MetaCyc_GJ7I_2392_MONOMER | -
MNXR48614_i: L-Phenylalanine:tRNA(Ala) ligase (AMP-forming) | H(+) + diphosphate(3-) + AMP + L-phenylalanyl-tRNA(Phe) ⇌ ATP + tRNA(Phe) + L-phenylalanine | intracellular | 6.1.1.20 | pheS [BCAN_A2166] or pheT [BCAN_A2167] or MetaCyc_GJ7I_2146_MONOMER or MetaCyc_GJ7I_2147_MONOMER | -
MNXR48603_i: L-Arginine:tRNA(Arg) ligase (AMP-forming) | 2 H(+) + diphosphate(3-) + AMP + Arg-tRNA(Arg) ⇌ ATP + L-argininium(1+) + tRNA(Arg) | intracellular | 6.1.1.19 | argS [BCAN_A0891] or MetaCyc_GJ7I_881_MONOMER | -
MNXR48608_i: glycine:tRNA(Gly) ligase (AMP-forming) | H(+) + diphosphate(3-) + AMP + glycyl-tRNA(Gly) ⇌ glycine + ATP + tRNA(Gly) | intracellular | 6.1.1.14 | BCAN_RS01880 [BCAN_A0407] or glyS [BCAN_A0409] or MetaCyc_GJ7I_404_MONOMER or MetaCyc_GJ7I_406_MONOMER | -
MNXR55086_i: L-Aspartate:tRNA(Asp) ligase (AMP-forming) | ATP + L-aspartate(1-) + tRNA(Asp) ⇌ diphosphate(3-) + AMP + L-aspartyl-tRNA(Asn) | intracellular | 6.1.1.12, 6.1.1.23 | aspS [BCAN_A0766] or MetaCyc_GJ7I_758_MONOMER | -
MNXR48615_i: L-Serine:tRNA(Ser) ligase (AMP-forming) | H(+) + diphosphate(3-) + AMP + L-seryl-tRNA(Ser) ⇌ ATP + L-serine + tRNA(Ser) | intracellular | 6.1.1.11 | serS [BCAN_A0899] or MetaCyc_GJ7I_889_MONOMER | -
MNXR60695_i: L-serine:tRNASec ligase (AMP-forming) | H(+) + ATP + L-serine + tRNA(Sec) ⇌ diphosphate(3-) + AMP + L-seryl-tRNA(Sec) | intracellular | 6.1.1.11 | serS [BCAN_A0899] or MetaCyc_GJ7I_889_MONOMER | -
MNXR50045_i: L-Valine:tRNAVal ligase (AMP-forming) | H(+) + diphosphate(3-) + AMP + L-valyl-tRNA(Val) ⇌ L-valine zwitterion + ATP + tRNA(Val) | intracellular | 6.1.1.9 | BCAN_RS04390 [BCAN_A0959] or MetaCyc_GJ7I_949_MONOMER | -
MNXR39686_i: L-Alanine:tRNA(Ala) ligase (AMP-forming) | H(+) + diphosphate(3-) + AMP + Ala-tRNA(Ala) ⇌ ATP + L-alanine zwitterion + tRNA(Ala) | intracellular | 6.1.1.7 | alaS [BCAN_A1223] or MetaCyc_GJ7I_1057_MONOMER or MetaCyc_GJ7I_1211_MONOMER | -
MNXR55679_i: L-Lysine:tRNALys ligase (AMP-forming) | H(+) + ATP + L-lysinium(1+) + MNXM95609 ⇌ diphosphate(3-) + AMP + L-lysyl-tRNA(Lys) | intracellular | 6.1.1.6 | BCAN_RS13760 [BCAN_B0804] or MetaCyc_GJ7I_2999_MONOMER | -
MNXR48611_i: L-Leucine:tRNA(Leu) ligase (AMP-forming) | H(+) + diphosphate(3-) + AMP + Leu-tRNA(Leu) ⇌ L-leucine zwitterion + ATP + tRNA(Leu) | intracellular | 6.1.1.4 | leuS [BCAN_A1845] or MetaCyc_GJ7I_1824_MONOMER | -
MNXR48616_i: L-Threonine:tRNA(Thr) ligase (AMP-forming) | H(+) + diphosphate(3-) + AMP + L-threonyl-tRNA(Thr) ⇌ L-threonine zwitterion + ATP + tRNA(Thr) | intracellular | 6.1.1.3 | thrS [BCAN_A1086] or MetaCyc_GJ7I_1074_MONOMER | -
MNXR48617_i: L-Tryptophan -tRNA(Trp) ligase (AMP-forming) | H(+) + diphosphate(3-) + AMP + L-tryptophyl-tRNA(Trp) ⇌ ATP + tRNA(Trp) + L-tryptophan zwitterion | intracellular | 6.1.1.2 | trpS [BCAN_A0147] or MetaCyc_GJ7I_146_MONOMER | -
MNXR39679_i: L-Tyrosine:tRNA(Tyr) ligase (AMP-forming) | H(+) + diphosphate(3-) + AMP + L-tyrosyl-tRNA(Tyr) ⇌ ATP + L-tyrosine zwitterion + tRNA(Tyr) | intracellular | 6.1.1.1 | tyrS [BCAN_A0937] or MetaCyc_GJ7I_927_MONOMER | -
MNXR39691_i: L-proline:tRNA(Pro) ligase (AMP-forming) | H(+) + diphosphate(3-) + AMP + L-prolyl-tRNA(Pro) ⇌ L-proline + ATP + tRNA(Pro) | intracellular | 6.1.1.15 | proS [BCAN_A0837] or MetaCyc_GJ7I_828_MONOMER | -

Genes: fmt, gltX, MetaCyc_GJ7I_1019_MONOMER, MetaCyc_GJ7I_1154_MONOMER, ileS, MetaCyc_GJ7I_2405_MONOMER, hisS, MetaCyc_GJ7I_2392_MONOMER, pheS, pheT, MetaCyc_GJ7I_2146_MONOMER, MetaCyc_GJ7I_2147_MONOMER, argS, MetaCyc_GJ7I_881_MONOMER, cysS, MetaCyc_GJ7I_681_MONOMER, BCAN_RS01880, glyS, MetaCyc_GJ7I_404_MONOMER, MetaCyc_GJ7I_406_MONOMER, aspS, MetaCyc_GJ7I_758_MONOMER, serS, MetaCyc_GJ7I_889_MONOMER, metG, MetaCyc_GJ7I_1000_MONOMER, BCAN_RS04390, MetaCyc_GJ7I_949_MONOMER, alaS, MetaCyc_GJ7I_1057_MONOMER, MetaCyc_GJ7I_1211_MONOMER, BCAN_RS13760, MetaCyc_GJ7I_2999_MONOMER, leuS, MetaCyc_GJ7I_1824_MONOMER, thrS, MetaCyc_GJ7I_1074_MONOMER, trpS, MetaCyc_GJ7I_146_MONOMER, tyrS, MetaCyc_GJ7I_927_MONOMER, proS, MetaCyc_GJ7I_828_MONOMER, BCAN_RS02650, gatB, gatA, gatC, BCAN_RS14785, MetaCyc_GJ7I_2798_MONOMER, MetaCyc_GJ7I_2799_MONOMER, MetaCyc_GJ7I_904_MONOMER